EMBL GEMs Aeromicrobium erythreum AR18: Glutamate metabolism
Organism: Aeromicrobium erythreum AR18
5 reactions and 6 genes.
The model file names no subsystems; reactions are grouped by the subsystem or pathway that their identifiers have in BiGG, VMH, KEGG or MetaCyc, so a group may be only a fragment of its pathway.

- ATP + L-Glutamate + Ammonium => ADP + L-Glutamine + H+ + Phosphate in the cytosol. Glutamine synthetase (EC 6.3.1.2), encoded by WP_067853949.1.
- L-Glutamine + H2O => L-Glutamate + Ammonium in the cytosol. Glutaminase (EC 6.3.5.5), encoded by WP_067853727.1 or WP_067856209.1.
- L-Glutamate + H2O + NAD+ => 2-Oxoglutarate + H+ + NADH + Ammonium in the cytosol. Glutamate dehydrogenase  NAD (EC 1.4.1.4), encoded by WP_067854662.1.
- L-Glutamate + H2O + NADP+ <=> 2-Oxoglutarate + H+ + NADPH + Ammonium in the cytosol. Glutamate dehydrogenase (NADP) (EC 1.4.1.4), encoded by WP_067854662.1.
- 2-Oxoglutarate + L-Glutamine + H+ + NADPH => 2 L-Glutamate + NADP+ in the cytosol. Glutamate synthase (NADPH) (EC 1.4.1.13), encoded by WP_067858157.1 and WP_083516391.1.

Genes: WP_067853949.1, WP_067854662.1, WP_067853727.1, WP_067856209.1, WP_067858157.1, WP_083516391.1